Glycine, serine and threonine metabolism in Lachancea fermentati
Subsystem of ecModel_batch_curated (Yeast-Species-GEMs, ec_Lachancea_fermentati_GEM), a genome-scale metabolic model of Lachancea fermentati. It holds 59 reactions and 35 genes.

- 4-(phosphonooxy)-L-threonine + H2O -> 4-hydroxy-L-threonine + phosphate in the cytoplasm. 4-hydroxy-L-threonine synthase (EC 4.2.3.1), encoded by A0A1G4M9G0_LACFM.
- glyoxylate + L-alanine -> L-glycine + pyruvate in the cytoplasm. alanine glyoxylate aminotransferase (EC 2.6.1.44), encoded by A0A1G4M8B2_LACFM.
- 5,10-methylenetetrahydrofolate + H2O + L-glycine -> pmet_r_0502_REV in the cytoplasm. glycine hydroxymethyltransferase (reversible) (arm), encoded by A0A1G4MFD8_LACFM or A0A1G4M8D1_LACFM.
- 1.7581e-05 prot_A0A1G4MFD8 + pmet_r_0502_REV -> L-serine + THF in the cytoplasm. glycine hydroxymethyltransferase (reversible) (No1), encoded by A0A1G4MFD8_LACFM.
- L-serine -> ammonium + pyruvate in the cytoplasm. L-serine deaminase (EC 4.3.1.17, 4.3.1.19), encoded by A0A1G4MIZ1_LACFM or A0A1G4MGM1_LACFM.
- L-serine + NADP(+) -> H+ + L-alpha-formylglycine + NADPH in the cytoplasm. L-serine dehydrogenase (EC 1.1.1.381), encoded by A0A1G4MDA9_LACFM.
- L-homocysteine + L-serine + 1.292e-05 prot_A0A1G4MB10 -> H2O + L-cystathionine in the cytoplasm. cystathionine beta-synthase (No1), encoded by A0A1G4MB10_LACFM.
- H2O + L-cystathionine -> 2-oxobutanoate + ammonium + L-cysteine in the cytoplasm. cystathionine g-lyase (EC 4.4.1.1), encoded by A0A1G4MC47_LACFM.
- L-cysteine + O-succinyl-L-homoserine -> H+ + L-cystathionine + succinate in the cytoplasm. O-succinylhomoserine lyase (L-cysteine) (EC 4.4.1.1), encoded by A0A1G4MC47_LACFM or A0A1G4MGL6_LACFM or A0A1G4M6A3_LACFM.
- H+ + L-cystathionine + succinate -> L-cysteine + O-succinyl-L-homoserine in the cytoplasm. O-succinylhomoserine lyase (L-cysteine) (reversible) (EC 4.4.1.1), encoded by A0A1G4MC47_LACFM or A0A1G4MGL6_LACFM or A0A1G4M6A3_LACFM.
- L-serine + THF -> pmet_r_0502 in the cytoplasm. glycine hydroxymethyltransferase (arm), encoded by A0A1G4MFD8_LACFM or A0A1G4M8D1_LACFM.
- pmet_r_0502 + 1.8519e-05 prot_A0A1G4MFD8 -> 5,10-methylenetetrahydrofolate + H2O + L-glycine in the cytoplasm. glycine hydroxymethyltransferase (No1), encoded by A0A1G4MFD8_LACFM.
- pmet_r_0502 + 1.8519e-05 prot_A0A1G4M8D1 -> 5,10-methylenetetrahydrofolate + H2O + L-glycine in the cytoplasm. glycine hydroxymethyltransferase (No2), encoded by A0A1G4M8D1_LACFM.
- 1-C-(indol-3-yl)glycerol 3-phosphate + L-serine + 0.012456 prot_A0A1G4MB32 -> glyceraldehyde 3-phosphate + H2O + L-tryptophan in the cytoplasm. tryptophan synthase (indoleglycerol phosphate) (No1), encoded by A0A1G4MB32_LACFM.
- 1.7581e-05 prot_A0A1G4M8D1 + pmet_r_0502_REV -> L-serine + THF in the cytoplasm. glycine hydroxymethyltransferase (reversible) (No2), encoded by A0A1G4M8D1_LACFM.
- sedoheptulose 1,7-bisphosphate -> phosphate + sedoheptulose 7-phosphate in the cytoplasm. sedoheptulose bisphosphatase (EC 3.1.3.37), encoded by A0A1G4MHC8_LACFM.
- ATP + L-aspartate + 1.2237e-06 prot_A0A1G4M847 -> 4-phospho-L-aspartate + ADP in the cytoplasm. aspartate kinase (No1), encoded by A0A1G4M847_LACFM.
- 4-phospho-L-aspartate + H+ + NADPH -> L-aspartate 4-semialdehyde + NADP(+) + phosphate in the cytoplasm. aspartate-semialdehyde dehydrogenase (EC 1.2.1.11), encoded by A0A1G4MJW9_LACFM.
- H+ + L-aspartate 4-semialdehyde + NADH -> L-homoserine + NAD in the cytoplasm. homoserine dehydrogenase (NADH) (EC 1.1.1.3), encoded by A0A1G4M699_LACFM.
- ATP + L-homoserine -> ADP + H+ + O-phospho-L-homoserine in the cytoplasm. homoserine kinase (EC 2.7.1.39), encoded by A0A1G4M6P7_LACFM.
- H2O + O-phospho-L-homoserine -> L-threonine + phosphate in the cytoplasm. threonine synthase (EC 4.2.3.1), encoded by A0A1G4M9G0_LACFM.
- L-threonine -> 2-oxobutanoate + ammonium in the cytoplasm. L-threonine deaminase (EC 4.3.1.17, 4.3.1.19), encoded by A0A1G4MIZ1_LACFM or A0A1G4MGM1_LACFM.
- L-threonine -> acetaldehyde + L-glycine in the cytoplasm. threonine aldolase (EC 4.1.2.48), encoded by A0A1G4MAM1_LACFM.
- H+ + L-aspartate 4-semialdehyde + NADPH -> L-homoserine + NADP(+) in the cytoplasm. homoserine dehydrogenase (NADP) (EC 1.1.1.3), encoded by A0A1G4M699_LACFM.
- L-allothreonine + NADP(+) -> H+ + L-2-amino-3-oxobutanoate + NADPH in the cytoplasm. L-allo-threonine dehydrogenase (EC 1.1.1.381), encoded by A0A1G4MDA9_LACFM.
- H+ + L-2-amino-3-oxobutanoate + NADPH -> L-allothreonine + NADP(+) in the cytoplasm. L-allo-threonine dehydrogenase (reversible) (EC 1.1.1.381), encoded by A0A1G4MDA9_LACFM.
- L-allothreonine -> acetaldehyde + L-glycine in the cytoplasm. L-allo-threonine aldolase (EC 4.1.2.48), encoded by A0A1G4MAM1_LACFM.
- L-threonine [mitochondrion] + 9.6787e-07 prot_A0A1G4M7E8 [cytoplasm] -> 2-oxobutanoate [mitochondrion] + ammonium [mitochondrion]. L-threonine deaminase (No1), encoded by A0A1G4M7E8_LACFM.
- CoA [mitochondrion] + NAD [mitochondrion] + pyruvate [mitochondrion] + 3.9739e-06 prot_A0A1G4M885 [cytoplasm] + 3.9739e-06 prot_A0A1G4M705 [cytoplasm] + 3.9739e-06 prot_A0A1G4M9M1 [cytoplasm] + 3.9739e-06 prot_A0A1G4ME52 [cytoplasm] + 3.9739e-06 prot_A0A1G4MKI1 [cytoplasm] -> acetyl-CoA [mitochondrion] + CO2 [mitochondrion] + NADH [mitochondrion]. pyruvate dehydrogenase (No1), encoded by A0A1G4M9M1_LACFM and A0A1G4MKI1_LACFM and A0A1G4M885_LACFM and A0A1G4M705_LACFM and A0A1G4ME52_LACFM.
- 5,10-methenyl-THF [mitochondrion] + H2O [mitochondrion] + 3.0899e-07 prot_A0A1G4M885 [cytoplasm] + 3.0899e-07 prot_A0A1G4M992 [cytoplasm] + 3.0899e-07 prot_A0A1G4MCK6 [cytoplasm] + 3.0899e-07 prot_A0A1G4MCM7 [cytoplasm] -> 5-formyltetrahydrofolic acid [mitochondrion] + H+ [mitochondrion]. tetrahydrofolate aminomethyltransferase (No1), encoded by A0A1G4MCK6_LACFM and A0A1G4MCM7_LACFM and A0A1G4M885_LACFM and A0A1G4M992_LACFM.
- 3-phospho-serine + H2O -> L-serine + phosphate in the cytoplasm. phosphoserine phosphatase (L-serine) (EC 3.1.3.3), encoded by A0A1G4M729_LACFM.
- H+ [mitochondrion] + L-glycine [mitochondrion] + succinyl-CoA [mitochondrion] + 0.00042215 prot_A0A1G4MJK8 [cytoplasm] -> 5-aminolevulinate [mitochondrion] + CO2 [mitochondrion] + CoA [mitochondrion]. 5-aminolevulinate synthase (No1), encoded by A0A1G4MJK8_LACFM.
- 1,3-bisphospho-D-glycerate + 5.2411e-07 prot_A0A1G4M6U4 -> 2,3-bisphospho-D-glyceric acid + H+ in the cytoplasm. diphosphoglyceromutase (No1), encoded by A0A1G4M6U4_LACFM.
- 2,3-bisphospho-D-glyceric acid + H+ + 5.2411e-07 prot_A0A1G4M6U4 -> 1,3-bisphospho-D-glycerate in the cytoplasm. diphosphoglyceromutase (reversible) (No1), encoded by A0A1G4M6U4_LACFM.
- L-glycine [mitochondrion] + NAD [mitochondrion] + THF [mitochondrion] + 3.0899e-07 prot_A0A1G4M885 [cytoplasm] + 3.0899e-07 prot_A0A1G4M992 [cytoplasm] + 3.0899e-07 prot_A0A1G4MCK6 [cytoplasm] + 3.0899e-07 prot_A0A1G4MCM7 [cytoplasm] -> 5,10-methylenetetrahydrofolate [mitochondrion] + ammonium [mitochondrion] + CO2 [mitochondrion] + NADH [mitochondrion]. glycine cleavage system (No1), encoded by A0A1G4MCK6_LACFM and A0A1G4MCM7_LACFM and A0A1G4M885_LACFM and A0A1G4M992_LACFM.
- 5,10-methylenetetrahydrofolate + H2O + L-glycine -> pmet_r_0503_REV in the mitochondrion. glycine hydroxymethyltransferase (reversible) (arm), encoded by A0A1G4MFD8_LACFM or A0A1G4M8D1_LACFM.
- 1.7581e-05 prot_A0A1G4MFD8 [cytoplasm] + pmet_r_0503_REV [mitochondrion] -> L-serine [mitochondrion] + THF [mitochondrion]. glycine hydroxymethyltransferase (reversible) (No1), encoded by A0A1G4MFD8_LACFM.
- L-serine + THF -> pmet_r_0503 in the mitochondrion. glycine hydroxymethyltransferase (arm), encoded by A0A1G4MFD8_LACFM or A0A1G4M8D1_LACFM.
- 1.8519e-05 prot_A0A1G4MFD8 [cytoplasm] + pmet_r_0503 [mitochondrion] -> 5,10-methylenetetrahydrofolate [mitochondrion] + H2O [mitochondrion] + L-glycine [mitochondrion]. glycine hydroxymethyltransferase (No1), encoded by A0A1G4MFD8_LACFM.
- H+ [mitochondrion] + L-glycine [mitochondrion] + lipoamide [mitochondrion] + 4.2801e-07 prot_A0A1G4M885 [cytoplasm] + 4.2801e-07 prot_A0A1G4M992 [cytoplasm] + 4.2801e-07 prot_A0A1G4MCK6 [cytoplasm] + 4.2801e-07 prot_A0A1G4MCM7 [cytoplasm] -> CO2 [mitochondrion] + S(8)-aminomethyldihydrolipoamide [mitochondrion]. glycine-cleavage complex (lipoamide) (No1), encoded by A0A1G4MCK6_LACFM and A0A1G4MCM7_LACFM and A0A1G4M885_LACFM and A0A1G4M992_LACFM.
- S(8)-aminomethyldihydrolipoamide [mitochondrion] + THF [mitochondrion] + 3.0899e-07 prot_A0A1G4M885 [cytoplasm] + 3.0899e-07 prot_A0A1G4M992 [cytoplasm] + 3.0899e-07 prot_A0A1G4MCK6 [cytoplasm] + 3.0899e-07 prot_A0A1G4MCM7 [cytoplasm] -> 5,10-methylenetetrahydrofolate [mitochondrion] + ammonium [mitochondrion] + dihydrolipoamide [mitochondrion]. glycine-cleavage system (lipoamide) (No1), encoded by A0A1G4MCK6_LACFM and A0A1G4MCM7_LACFM and A0A1G4M885_LACFM and A0A1G4M992_LACFM.
- dihydrolipoamide + NAD -> pmet_r_0505 in the mitochondrion. glycine-cleavage complex (lipoamide) (arm), encoded by (A0A1G4MCK6_LACFM and A0A1G4MCM7_LACFM and A0A1G4M885_LACFM and A0A1G4M992_LACFM) or (A0A1G4MJZ1_LACFM and A0A1G4M885_LACFM and A0A1G4ME35_LACFM).
- 3.0899e-07 prot_A0A1G4M885 [cytoplasm] + 3.0899e-07 prot_A0A1G4M992 [cytoplasm] + 3.0899e-07 prot_A0A1G4MCK6 [cytoplasm] + 3.0899e-07 prot_A0A1G4MCM7 [cytoplasm] + pmet_r_0505 [mitochondrion] -> H+ [mitochondrion] + lipoamide [mitochondrion] + NADH [mitochondrion]. glycine-cleavage complex (lipoamide) (No1), encoded by A0A1G4MCK6_LACFM and A0A1G4MCM7_LACFM and A0A1G4M885_LACFM and A0A1G4M992_LACFM.
- 2-oxoglutarate [mitochondrion] + H+ [mitochondrion] + lipoamide [mitochondrion] + 4.2801e-07 prot_A0A1G4M885 [cytoplasm] + 4.2801e-07 prot_A0A1G4ME35 [cytoplasm] + 4.2801e-07 prot_A0A1G4MJZ1 [cytoplasm] -> CO2 [mitochondrion] + S(8)-succinyldihydrolipoamide [mitochondrion]. oxoglutarate dehydrogenase (lipoamide) (No1), encoded by A0A1G4MJZ1_LACFM and A0A1G4M885_LACFM and A0A1G4ME35_LACFM.
- CoA [mitochondrion] + S(8)-succinyldihydrolipoamide [mitochondrion] + 3.0899e-07 prot_A0A1G4M885 [cytoplasm] + 3.0899e-07 prot_A0A1G4ME35 [cytoplasm] + 3.0899e-07 prot_A0A1G4MJZ1 [cytoplasm] -> dihydrolipoamide [mitochondrion] + succinyl-CoA [mitochondrion]. oxoglutarate dehydrogenase (dihydrolipoamide S-succinyltransferase) (No1), encoded by A0A1G4MJZ1_LACFM and A0A1G4M885_LACFM and A0A1G4ME35_LACFM.
- 3.0899e-07 prot_A0A1G4M885 [cytoplasm] + pmet_r_0505 [mitochondrion] + 3.0899e-07 prot_A0A1G4ME35 [cytoplasm] + 3.0899e-07 prot_A0A1G4MJZ1 [cytoplasm] -> H+ [mitochondrion] + lipoamide [mitochondrion] + NADH [mitochondrion]. glycine-cleavage complex (lipoamide) (No2), encoded by A0A1G4MJZ1_LACFM and A0A1G4M885_LACFM and A0A1G4ME35_LACFM.
- H+ [mitochondrion] + L-glycine [mitochondrion] + lipoylprotein [mitochondrion] + 3.0899e-07 prot_A0A1G4M885 [cytoplasm] + 3.0899e-07 prot_A0A1G4M992 [cytoplasm] + 3.0899e-07 prot_A0A1G4MCK6 [cytoplasm] + 3.0899e-07 prot_A0A1G4MCM7 [cytoplasm] -> CO2 [mitochondrion] + S(8)-aminomethyldihydrolipoylprotein [mitochondrion]. glycine-cleavage complex (lipoylprotein) (No1), encoded by A0A1G4MCK6_LACFM and A0A1G4MCM7_LACFM and A0A1G4M885_LACFM and A0A1G4M992_LACFM.
- S(8)-aminomethyldihydrolipoylprotein [mitochondrion] + THF [mitochondrion] + 3.0899e-07 prot_A0A1G4M885 [cytoplasm] + 3.0899e-07 prot_A0A1G4M992 [cytoplasm] + 3.0899e-07 prot_A0A1G4MCK6 [cytoplasm] + 3.0899e-07 prot_A0A1G4MCM7 [cytoplasm] -> 5,10-methylenetetrahydrofolate [mitochondrion] + ammonium [mitochondrion] + dihydrolipoylprotein [mitochondrion]. glycine-cleavage complex (lipoylprotein) (No1), encoded by A0A1G4MCK6_LACFM and A0A1G4MCM7_LACFM and A0A1G4M885_LACFM and A0A1G4M992_LACFM.
- dihydrolipoylprotein [mitochondrion] + NAD [mitochondrion] + 3.0899e-07 prot_A0A1G4M885 [cytoplasm] + 3.0899e-07 prot_A0A1G4M992 [cytoplasm] + 3.0899e-07 prot_A0A1G4MCK6 [cytoplasm] + 3.0899e-07 prot_A0A1G4MCM7 [cytoplasm] -> H+ [mitochondrion] + lipoylprotein [mitochondrion] + NADH [mitochondrion]. glycine-cleavage complex (lipoylprotein) (No1), encoded by A0A1G4MCK6_LACFM and A0A1G4MCM7_LACFM and A0A1G4M885_LACFM and A0A1G4M992_LACFM.
- 1.8519e-05 prot_A0A1G4M8D1 [cytoplasm] + pmet_r_0503 [mitochondrion] -> 5,10-methylenetetrahydrofolate [mitochondrion] + H2O [mitochondrion] + L-glycine [mitochondrion]. glycine hydroxymethyltransferase (No2), encoded by A0A1G4M8D1_LACFM.
- 1.7581e-05 prot_A0A1G4M8D1 [cytoplasm] + pmet_r_0503_REV [mitochondrion] -> L-serine [mitochondrion] + THF [mitochondrion]. glycine hydroxymethyltransferase (reversible) (No2), encoded by A0A1G4M8D1_LACFM.
- 3-phosphonato-D-glycerate(3-) + NAD + 2.3304e-08 prot_A0A1G4M7Z7 -> 3-phospho-hydroxypyruvate + H+ + NADH in the cytoplasm. phosphoglycerate dehydrogenase (No1), encoded by A0A1G4M7Z7_LACFM.
- 3-phospho-hydroxypyruvate + L-glutamate + 1.225e-05 prot_A0A1G4MA57 -> 2-oxoglutarate + 3-phospho-serine in the cytoplasm. phosphoserine transaminase (No1), encoded by A0A1G4MA57_LACFM.
- 3-phosphonato-D-glycerate(3-) -> pmet_r_0893 in the cytoplasm. phosphoglycerate mutase (arm), encoded by A0A1G4MDH0_LACFM or A0A1G4M6U4_LACFM.
- pmet_r_0893 + 5.2411e-07 prot_A0A1G4MDH0 -> 2-phospho-D-glyceric acid in the cytoplasm. phosphoglycerate mutase (No1), encoded by A0A1G4MDH0_LACFM.
- 2-phospho-D-glyceric acid -> pmet_r_0893_REV in the cytoplasm. phosphoglycerate mutase (reversible) (arm), encoded by A0A1G4MDH0_LACFM or A0A1G4M6U4_LACFM.
- 5.2411e-07 prot_A0A1G4MDH0 + pmet_r_0893_REV -> 3-phosphonato-D-glycerate(3-) in the cytoplasm. phosphoglycerate mutase (reversible) (No1), encoded by A0A1G4MDH0_LACFM.
- 5.2411e-07 prot_A0A1G4M6U4 + pmet_r_0893_REV -> 3-phosphonato-D-glycerate(3-) in the cytoplasm. phosphoglycerate mutase (reversible) (No2), encoded by A0A1G4M6U4_LACFM.
- 5.2411e-07 prot_A0A1G4M6U4 + pmet_r_0893 -> 2-phospho-D-glyceric acid in the cytoplasm. phosphoglycerate mutase (No2), encoded by A0A1G4M6U4_LACFM.